Sphingolipid metabolism - Tsukamurella pulmonis
KEGG pathway tpul00600
Organism: Tsukamurella pulmonis (Prokaryotes > Bacteria > Actinomycetota > Tsukamurella)
Projected from a reference pathway through KEGG orthologs, so not all of it need apply to this organism.
Class: Metabolism > Lipid metabolism

Reactions:
  N-Acylsphingosine => Sphingosine. N-Acylsphingosine + H2O <=> Fatty acid + Sphingosine (R01494, EC 3.5.1.23). Catalysed by neutral ceramidase: TPB0596_19330.
  Dihydroceramide => Sphinganine. Dihydroceramide + H2O <=> Fatty acid + Sphinganine (R06518, EC 3.5.1.23). Catalysed by neutral ceramidase: TPB0596_19330.
  Phytoceramide => Phytosphingosine. Phytoceramide + H2O <=> Fatty acid + Phytosphingosine (R06528, EC 3.5.1.23). Catalysed by neutral ceramidase: TPB0596_19330.
